Organism: Nonomuraea rhodomycinica. Proteins placed by automatic annotation (unreviewed entries).

Sub-pathway: (S)-malate from fumarate
Step 1 of 1: fumarate hydratase (EC 4.2.1.2). Genes: fumC (HT134_26005, A0A7Y6IT11)
  (S)-malate = fumarate + H2O [RHEA:12460]

Sub-pathway: isocitrate from oxaloacetate
Step 1 of 2: citrate synthase (unknown stereospecificity) (EC 2.3.3.16); citrate (Si)-synthase (EC 2.3.3.1). Genes: HT134_12070 (A0A7Y6IME7)
  oxaloacetate + acetyl-CoA + H2O = citrate + CoA + H(+) [RHEA:16845]
Step 2 of 2: aconitate hydratase (EC 4.2.1.3). Genes: acnA (HT134_21920, A0A7Y6IRJ9)
  citrate = D-threo-isocitrate [RHEA:10336]

Sub-pathway: succinyl-CoA from 2-oxoglutarate (dehydrogenase route)
Step 1 of 1: dihydrolipoyllysine-residue succinyltransferase (EC 2.3.1.61); oxoglutarate dehydrogenase (succinyl-transferring) (EC 1.2.4.2). Genes: HT134_34090 (A0A7Y6IVE8)
  N(6)-[(R)-dihydrolipoyl]-L-lysyl-[protein] + succinyl-CoA = N(6)-[(R)-S(8)-succinyldihydrolipoyl]-L-lysyl-[protein] + CoA [RHEA:15213]
  N(6)-[(R)-lipoyl]-L-lysyl-[protein] + 2-oxoglutarate + H(+) = N(6)-[(R)-S(8)-succinyldihydrolipoyl]-L-lysyl-[protein] + CO2 [RHEA:12188]

Sub-pathway: succinate from succinyl-CoA (ligase route)
Step 1 of 1: succinate--CoA ligase (ADP-forming) (EC 6.2.1.5); succinate--CoA ligase (GDP-forming) (EC 6.2.1.4). Genes: sucD (HT134_11820, A0A7Y6IM62), sucC (HT134_11815, A0A7Y6IMS2)
  succinate + ATP + CoA = succinyl-CoA + ADP + phosphate [RHEA:17661]
  GTP + succinate + CoA = succinyl-CoA + GDP + phosphate [RHEA:22120]

Not placed at a step:
Other members. Genes: HT134_28525 (A0A7Y6ITX7)

Pathway: tricarboxylic acid cycle (carbohydrate metabolism) in Nonomuraea rhodomycinica.
